Organism: Solanum lycopersicum
Source: MapMan bin assignment (MapMan store resource 539) (part 1 of 2)

DNA-dependent polymerase complexes (37):
LOC101255651 LOC101259186 Solyc09g083340 LOC101249196 Solyc03g118380 LOC101268675 LOC101261746 Solyc06g073870 LOC101255881 Solyc08g080220 Solyc07g006240 Solyc06g033890 LOC101264221 LOC101248458 LOC101248675 Solyc03g110880 LOC101244156 LOC101265201 rpb2 Solyc01g096390 LOC101254374 Solyc06g033910 LOC101251196 LOC101256121 Solyc03g025570
LOC101254169 LOC101249921 LOC101259753 LOC101260591 Solyc10g007650 RPB2-2 LOC101257966 LOC101248579 LOC101251637 LOC101250997 LOC101252227 LOC101254548

Polymerase I-dependent transcription (11):
LOC101254048 LOC101263451 LOC101254123 LOC101254759 LOC101260666 Solyc03g019800 Solyc08g007300 LOC101266087 Solyc06g053330 Solyc01g108910 LOC101245867

Polymerase II-dependent transcription (173):
CDKC, LOC101055521, LOC101243664, LOC101244148, LOC101244170, LOC101244295, LOC101244946, LOC101245068, LOC101245072, LOC101245484, LOC101245603, LOC101245817, LOC101246089, LOC101246236, LOC101246532, LOC101246693, LOC101246818, LOC101246877, LOC101246965, LOC101246966, LOC101247079, LOC101247160, LOC101247238, LOC101247489, LOC101248069,
LOC101248344, LOC101248411, LOC101248459, LOC101248747, LOC101248768, LOC101248963, LOC101248968, LOC101249035, LOC101249111, LOC101249142, LOC101249154, LOC101249541, LOC101249759, LOC101250226, LOC101250286, LOC101250435, LOC101250936, LOC101250941, LOC101251406, LOC101251518, LOC101251705, LOC101252538, LOC101252599, LOC101252686, LOC101252781,
LOC101252967, LOC101253033, LOC101253042, LOC101253215, LOC101253325, LOC101253808, LOC101254627, LOC101254809, LOC101254863, LOC101254885, LOC101254979, LOC101254982, LOC101255497, LOC101256389, LOC101256647, LOC101256927, LOC101257024, LOC101257205, LOC101257248, LOC101257317, LOC101257425, LOC101257614, LOC101258141, LOC101258168, LOC101258626,
LOC101258663, LOC101258739, LOC101258912, LOC101258928, LOC101258962, LOC101259036, LOC101259099, LOC101259273, LOC101259398, LOC101260050, LOC101260155, LOC101260265, LOC101260378, LOC101260443, LOC101260715, LOC101260813, LOC101260979, LOC101261021, LOC101261458, LOC101262209, LOC101262307, LOC101262536, LOC101262717, LOC101262909, LOC101263130,
LOC101263389, LOC101263420, LOC101264035, LOC101264131, LOC101264315, LOC101264640, LOC101264702, LOC101265053, LOC101265395, LOC101265446, LOC101265536, LOC101266249, LOC101266384, LOC101266576, LOC101266828, LOC101266838, LOC101267070, LOC101267370, LOC101267765, LOC101267796, LOC101268016, LOC101268017, LOC101268032, LOC101268093, LOC101268578,
LOC101268768, LOC101268876, LOC104645911, LOC138338928, MED18, MED20, MED4, MED6, Solyc01g097050, Solyc01g107210, Solyc01g150102, Solyc02g086100, Solyc03g044350, Solyc03g046360, Solyc03g094030, Solyc03g115240, Solyc03g124010, Solyc04g009500, Solyc04g039950, Solyc04g077790, Solyc05g016440, Solyc05g016460, Solyc05g018120, Solyc05g052190, Solyc06g036200,
Solyc06g063010, Solyc06g082160, Solyc07g005450, Solyc07g005460, Solyc07g007640, Solyc07g041510, Solyc07g041550, Solyc08g008250, Solyc08g028693, Solyc08g045750, Solyc08g074500, Solyc08g079610, Solyc09g008150, Solyc09g020010, Solyc09g025260, Solyc09g082740, Solyc09g082750, Solyc10g009000, Solyc10g055030, Solyc11g012150, Solyc11g072150, Solyc12g027870, Solyc12g062270

Polymerase III-dependent transcription (18):
Solyc01g150102, Solyc06g036000, Solyc08g075580, LOC101258404, LOC101259467, LOC101261027, TFIIIA, Solyc06g083505, LOC101256661, LOC101249300, LOC101251183, LOC101251492, LOC101252245, LOC101258763, Solyc12g011180, LOC101256904, LOC101254492, LOC101254627

Transcriptional regulation (2005):
Solyc05g045800, LOC101267601, LOC104644361, MADS1, LOC101259362, LOC101264139, LOC101244360, LOC101259392, LOC101258225, Solyc10g075030, LOC101245994, LOC101247020, SPT, LOC101266295, Solyc03g034130, LOC101254916, LOC101261848, Solyc08g081290, LOC101265111, Solyc02g033100, LOC101249637, ERF-D2, LOC101248635, LOC101266155, YABBY5a,
LOC101265165, LOC101257914, ARF16A, LOC101265589, NAC4, LOC101267164, Solyc02g062760, Solyc04g078770, LOC104644545, SRN1, OFP10, THM6, LOC101253545, LOC101255126, Solyc02g087570, Solyc02g032185, Solyc02g067800, OFP6, ZFP2, LOC101261258, LOC101259859, Solyc02g066900, PTI5, LOC101260117, LOC101262372,
Solyc10g084380, Solyc12g099380, Solyc02g036215, LOC109119168, LOC101266066, DREB1, LOC101265877, ARF6A, LOC101263721, Solyc12g150121, ARS1, Solyc12g038457, Solyc07g047940, LOC101243798, Solyc08g076010, LOC101247375, Solyc01g005440, LOC104648378, LOC138342144, LOC101268004, LOC101255218, LOC101266819, Solyc06g072890, LOC101252689, LOC101258418,
LOC101255705, Solyc01g090840, LOC101253140, LOC101248329, LOC101245788, Solyc02g036200, Solyc02g066857, ERF-D5, NACMTF3, LOC101254954, LOC101254147, LOC138342082, LOC101255055, LOC101261751, Solyc05g032650, LOC112941846, LUG1, ARF10B, LOC101255674, LOC101246185, LOC101055571, Solyc01g103830, Solyc08g048370, Solyc04g079600, LOC101247273,
Solyc03g111450, LOC101258231, HZ24, Solyc04g054688, LOC101264168, Solyc06g075775, LOC101250172, LOC101266331, TKn3, Solyc07g064430, Solyc10g086130, ZF2, LOC101251619, LOC138338264, BBR/BPC3, Solyc05g020000, JRE1, LOC101256414, Dof22, LOC101258975, LOC101268010, LOC101253014, LOC101265620, Solyc07g037910, Solyc01g150101,
Solyc09g018130, LOC101251580, Solyc01g097850, LOC101252539, LOC112941642, Solyc05g041220, LOC101267222, LOC101251641, LOC101246442, LOC101257428, Solyc09g074805, Solyc04g080490, LOC104649060, Solyc05g021090, Solyc02g030620, LOC101268539, Solyc07g053410, Solyc07g018370, Solyc10g018080, LOC101251632, LUG2, Solyc02g086690, LOC101262765, LOC101262590, LOC101246806,
LOC101246774, LOC101253907, LOC101261766, Solyc10g018710, LOC101249493, Solyc09g007580, H, OFP26, LOC101261657, Solyc03g034260, LOC101246239, Solyc03g080090, LOC101246344, Solyc06g069100, LOC101248914, LOC101244053, EIL2, LOC101245037, LOC101252343, LOC101250614, LOC101248880, ERF3, Solyc08g076380, Solyc06g076840, Solyc03g119390,
Solyc06g035887, lanceolate, LOC101263585, LOC101251742, LOC101260837, Solyc08g013690, LOC101251495, Solyc07g007320, Solyc08g077030, Solyc03g119770, LOC101261138, LOC101263023, Solyc04g050070, Solyc07g054960, TAGL1, LOC104649494, ABI3, ICE1a, Solyc05g015030, WRKY31, LOC101261805, LOC101263251, Solyc09g066070, Solyc10g079680, LOC101259955,
Solyc07g005140, ARF3, Solyc01g109690, LOC104645138, LOC101244580, LOC101257770, LOC101246055, Solyc12g008890, Solyc01g095100, LOC101264581, Solyc04g074320, LOC101251673, AIM1, LOC101253433, LOC104646930, Solyc05g053660, LOC101250177, Solyc01g080960, LOC101243751, Solyc01g087130, Solyc02g092090, LOC101252737, LOC543627, Solyc05g007890, LOC101265103,
Solyc12g011027, Solyc03g116440, Solyc11g062060, Solyc06g035570, BZR1, TCP19, Solyc10g017640, LOC101261052, Solyc04g056460, LOC101246216, LOC101246474, ERF-C8, Solyc01g067340, Solyc01g020180, LOC101264519, LOC101264754, LOC101258965, LOC101262913, Solyc04g078300, LOC101256615, LOC101254090, Solyc10g006420, LOC101246982, Solyc12g010370, LAT61,
LOC109119770, LOC101268779, LOC101251889, Solyc01g080050, Solyc10g150101, LOC101261423, Solyc09g014648, LOC101267471, LOC101260088, JA2, Solyc05g009230, Solyc04g007430, Solyc11g017360, LOC101254298, LOC101252609, LOC101250453, LOC101261036, LOC543600, LOC101248798, LOC101268621, LOC101257387, LOC101251469, LOC101259896, TGA2, Solyc09g005370,
GLK1, ARF8a, MYC2, Solyc02g067330, LOC101265240, LOC101267267, LOC101249315, LOC101250434, LOC101260639, Solyc12g096200, Solyc04g076530, LOC101254638, LOC101244385, LOC101243902, Solyc10g086380, Solyc12g007240, Solyc08g078410, LOC101263186, LOC543581, LOC101249925, LOC101261831, BL2, OFP9, Solyc09g010490, LOC101252569,
LOC101266475, LOC101252786, hb-1, Solyc04g051540, LOC101268231, Solyc05g009180, Solyc08g067340, LOC101245758, ERF-D4, SPGB, LOC101260164, LOC101258181, Solyc07g065563, LOC101263182, LOC101265998, LOC101265530, LOC101261141, TDR8, LOC101251768, LOC101268411, LOC101254007, Solyc04g056360, Solyc02g084230, AGL6, LOC101265591,
LOC101260166, LOC101258516, LOC104646037, LOC101055599, LOC101249144, LOC101259956, Solyc02g150115, Solyc05g012020, Solyc01g079270, LOC101251190, LOC101264149, LOC101243626, Solyc10g055550, LOC101245988, Solyc07g045180, LOC101250473, LOC101259784, LOC101246747, LOC101266030, Solyc05g014290, LOC101262756, LOC101253599, LOC101250861, LOC101266128, Solyc12g006350,
OFP12, GRAS4, Solyc03g118420, LOC101253882, LOC101055567, Solyc06g053960, Solyc02g032720, LEJA1, KN4, LOC101254508, Solyc06g082530, LOC101252765, LOC101263532, LOC101247206, LOC104649549, ARF18, MYB80, LOC101259259, Solyc12g008870, LOC101260246, Solyc08g048390, LOC101257437, LOC104645796, LOC101253266, LOC101248572,
LOC101255246, LOC101259641, LOC101251496, LOC101265660, LOC101255703, LOC104645780, Style2.1, LOC101247269, Solyc07g049120, Solyc05g050300, Solyc12g009490, ERF-E5, LOC101250753, LOC101244482, LOC101267105, TCP23, LOC101255342, Solyc10g150112, LOC101265544, LOC101267581, Solyc03g006350, LOC101261069, LOC101252097, LOC101248536, LOC101256546,
LOC101253608, Solyc08g075090, Solyc07g043620, AREB1, Solyc01g018040, Solyc10g018030, LOC101247821, Solyc06g049040, Solyc07g053680, LOC101253986, Solyc06g048870, LOC101254734, Solyc04g011630, Solyc11g022420, LOC101250621, Solyc04g008220, Solyc05g005350, LOC101266334, LOC101268318, Solyc09g005070, LOC101263670, LOC101268787, LOC101267451, LOC101246621, LOC101244400,
HAM, LOC101246959, Solyc01g109670, Solyc05g047400, Solyc06g036060, Solyc05g009350, LOC101255131, CRF5, LOC104645665, LOC101251110, Solyc04g005220, Solyc11g068950, Solyc02g093130, LOC101262001, LOC101259523, Solyc07g053450, Solyc12g014300, LOC100037503, Solyc10g005010, LOC104646647, Solyc06g072040, ARF9, LOC101257846, Solyc06g035880, Solyc01g007800,
LOC101247304, LOC101266387, Solyc05g052410, Solyc07g150112, Solyc02g030637, LOC101253547, LOC101258753, AP2e, LOC101246340, LOC101256092, LOC101252772, LOC101252829, Solyc12g088380, Solyc02g032140, LOC101262719, Solyc12g027650, Solyc09g009490, LOC101265979, Solyc09g057540, LOC101264065, LOC101266795, LOC100147720, Solyc06g066340, HsfA1a, ERF-F6,
LOC101248117, Solyc01g150145, ERF-H3, ERF-D3, LOC101258503, LOC101268014, Solyc05g050060, AP2b, LOC101253121, Solyc09g018200, LOC138349168, LOC104644922, EIL3, Solyc06g064540, LOC101254187, LOC104646064, ERF-H9, Solyc12g010595, Solyc09g057870, LOC101252640, LOC101262095, LOC101256896, LOC101262615, LOC101258704, LOC101251575,
Solyc02g030633, Solyc01g090370, LOC104647583, LOC101251193, Solyc12g014260, Solyc10g086640, Solyc09g064840, Solyc06g059780, Solyc07g042600, Solyc10g079660, LOC101255883, Solyc05g053420, LOC101265673, FYFL, Solyc03g120530, LOC101264073, LOC101248059, LOC101250294, JAF13, Solyc03g150148, WRKY35, Solyc02g077590, Solyc08g006020, LOC101250045, Solyc08g067230,
LOC101264045, LOC101254588, LOC101263505, Solyc02g032585, LOC101266671, LOC101252236, LOC101257814, LOC101255008, LOC101259170, LOC101258156, Solyc08g081610, LOC101257285, Solyc06g059750, Solyc10g050210, LOC101252516, LOC101248856, SEU4, LOC101264981, Solyc04g054910, LOC101255685, LOC101260767, Solyc09g005610, Solyc06g068200, LOC101255681, LOC104648628,
Solyc03g110850, Solyc06g069240, LeMYBI, LOC101251487, Solyc09g089600, LOC101252700, LOC101245957, LOC101259846, LOC101261262, LOC101265062, LOC101262848, LOC101253536, ERF6, LOC101263190, Solyc07g052720, Solyc02g094460, LOC101265431, LOC101251043, LOC101254031, LOC101247401, LOC101266455, LOC101250976, Solyc11g028020, ARF1, J,
LOC101261353, LOC101249442, THM1, Solyc08g062960, LOC101264084, LOC101258010, TCP21, LOC101247484, Solyc12g042015, Solyc09g060130, Solyc03g113560, LOC100301933, LOC101251672, Solyc01g005630, Solyc04g050210, Solyc08g007015, LOC101252483, LOC101267243, LOC101260444, LOC101267355, LOC101255146, LOC138342143, LOC101253264, Solyc04g080780, Solyc07g052960,
LOC101251254, LOC101259926, Solyc03g033940, Solyc08g079800, Solyc06g035620, LOC101257388, Solyc02g036170, LOC101267943, Solyc03g062750, Solyc04g054527, LOC101260537, ARF4, LOC101245233, LOC101265858, GBF12, LOC101260934, LOC101263300, LOC101259300, LOC101263058, Solyc12g014590, Solyc07g062710, LOC104648104, LOC100037511, LOC101268151, LOC543856,
LOC101244057, ERF-B5, LOC101253782, LOC101249128, Solyc03g093560, Solyc09g066260, LOC101246501, ERF-D1, LOC101261325, LOC101257995, Solyc05g050065, Solyc01g059960, Solyc02g089420, Solyc01g105690, Solyc02g062210, LOC101256653, Solyc05g014040, Solyc01g110070, ERF-H8, Solyc02g065490, LOC101262368, LOC101258781, LOC104647604, Solyc08g078580, Solyc06g054620,
LOC101252538, LOC101254499, Solyc01g044520, Solyc01g080340, Solyc09g005030, LOC101259353, LOC101263981, LOC101263026, Solyc03g043895, SEU1, Solyc06g065940, Solyc05g052050, LOC101250007, Solyc05g015730, LOC101254635, LOC101256052, Solyc09g057710, LOC101257079, LOC101246637, Solyc02g089500, LOC101253977, LOC101252652, ERF-H5, LOC101247043, Solyc04g079830,
OFP20, LOC101245562, Solyc01g096860, LOC138337952, LOC101257930, LOC101267350, ERF-F8, LOC101248972, LOC101257461, LOC101261739, NOR, LOC101253006, LOC101267309, ARF24, LOC101264540, LOC101260384, Solyc12g036430, Solyc05g009170, LOC101256065, ERF-F3, LOC101267676, Solyc01g018070, Solyc08g065130, LOC101254107, LOC101251748,
Solyc04g054525, Solyc05g054170, LOC101247504, LOC101260544, Solyc11g018650, LOC101255581, TFAM2, Solyc09g014649, LOC101256871, LOC101257056, LOC101245633, LOC101251172, LOC101244487, LOC101244194, LOC101248873, LOC101264349, Solyc01g107430, LOC101252907, TCP6, LOC101267050, TGA5, LOC112941643, LOC101249335, LOC101266622, LOC101256388,
Solyc08g080400, LOC101251616, Solyc10g049780, Solyc11g006230, LOC101252413, Solyc07g053590, LOC101251314, Solyc04g074810, CO3, THM16, Solyc07g053440, LOC101267120, LOC101246729, LOC101243701, Solyc03g112735, LOC101246472, Solyc12g038520, LOC101258920, LOC101258395, Solyc12g010470, LOC101268562, LOC101259032, CIP6, LOC101247176, Solyc07g045550,
LOC112942275, LOC104646114, LOC101265029, LOC112940987, LOC101250916, LOC101247936, LOC101268319, LOC104647293, ERF-H19, LOC104647955, LOC101263193, LOC101262488, Solyc03g117520, INO, LOC101262473, Solyc12g077540, LOC101268727, LOC101254974, LOC101249882, Solyc10g005680, LOC101262132, LOC104649830, LOC101251286, Solyc05g007870, LOC101261527,
LOC101257011, LOC101250112, LOC101257376, LOC101266995, LOC101251745, Solyc09g042677, LOC101250616, Solyc05g050460, ERF-H6, Solyc09g065100, ARF10A, LOC101252681, TCP5, Solyc05g054660, LOC101263841, Solyc09g074730, Solyc03g097650, Solyc03g114237, LOC101258697, BOP3, Solyc10g044585, Solyc01g008600, LOC101264214, LOC101261361, LOC101263944,
Solyc02g081270, LOC101255687, BOP2, LOC543703, LOC101259101, LOC101244964, JRE6, Solyc10g009360, LOC101253723, LOC101251096, PLIM2a, LOC101260045, Solyc01g110370, LOC101259164, Solyc12g010450, ARF19B, CBF1, LOC101262550, Solyc03g083920, LOC101256655, Solyc07g043330, LOC101264510, Solyc01g008890, LOC101244699, Solyc06g033820,
Solyc01g150154, Solyc01g066500, LOC101247462, LOC101259787, LOC101256132, LOC104647464, Solyc02g078340, NAP1, LOC101260750, LOC101250648, LOC101261736, Solyc01g088100, LOC101263542, LOC101263789, LOC101252819, LOC101265299, NAM1, LOC101250625, Solyc08g079010, OFP14, LOC101252587, Solyc04g005170, Solyc05g050330, LOC101253982, LOC104646049,
LOC101246797, LOC101250003, CMB1, Solyc07g063670, LOC101259854, Solyc03g114233, Solyc09g066050, Solyc11g022430, LOC101249106, JERF3, LOC101254884, LOC101258888, LOC101256476, LOC109119825, LOC101247728, Solyc11g044560, Solyc09g061850, MBP10, Solyc05g050340, LOC101264330, Solyc12g010810, Solyc03g083930, Solyc08g062520, CZFP1, LOC101258801,
FUL1, LOC101251273, Solyc03g118190, Solyc10g008243, LOC101267623, LOC101255535, LOC101256738, Solyc06g033870, LOC104648601, LOC101264245, LOC101258576, Solyc01g016665, LOC104649110, Solyc08g077010, LOC101262816, Solyc08g078420, ERF-F4, Solyc03g026190, LOC101265416, LOC101247708, LOC101259843, LOC101261778, OFP19, Solyc06g083600, LOC101268766,
Solyc02g077960, LOC101252363, Solyc02g094290, Solyc12g044390, Solyc08g075950, Solyc05g032780, WRKY6, Solyc01g107960, Solyc03g059300, LOC101258218, LOC101265825, LOC101248353, THM27, TCP16, Solyc05g018350, LOC101250383, Solyc12g088790, LOC138340709, LOC101260573, LOC101253567, LOC101267632, Solyc06g065440, LOC101249397, Solyc10g076920, LOC101245642,
Solyc02g077360, Solyc11g020950, LOC101246721, LOC101258380, LOC101247983, LOC101245202, ARF17, Solyc04g078640, Solyc06g034340, Solyc01g066660, Solyc03g082430, WRKY2, Solyc09g018210, LOC101263596, Solyc09g074060, LOC101263409, EIL1, Solyc02g084420, Solyc04g071265, LOC101263700, Solyc04g025970, LOC101264810, MADS-MC, LOC101261945, LOC101246748,
LOC101246560, LOC101263989, LOC101249931, LOC101268348, Solyc01g009650, Solyc08g075110, LOC101266764, LOC101262880, HSFA3, LOC101252782, LOC101267682, Solyc01g090560, AP2c, GRAS2, LOC100037512, Solyc01g017790, WRKY81, LOC101267315, Solyc11g069240, LOC101255369, LIA, LOC101247413, LOC101256516, Solyc05g012210, WRKYIId,
LOC543607, Solyc08g007530, LOC101267110, CRF7, Solyc11g006670, ERF-A2, LOC101246134, Solyc08g078190, LOC101245990, LOC543855, LOC101248386, Solyc02g037530, CD2, Solyc02g030630, Solyc02g014115, BL3, Solyc03g095973, ERF4, Solyc07g018290, Solyc12g010755, LOC101247122, Solyc05g009320, Solyc02g080740, ERF-H7, LOC101243647,
LOC101257548, TCP22, Solyc07g062685, LOC101259264, LOC101245481, LOC112941719, LOC101251840, TCP13, ERF-J2, LOC101247266, Solyc02g030610, Solyc02g150118, LOC101266506, LOC101263665, LOC101252281, LOC543694, Solyc03g061620, LOC101267206, Solyc05g012840, YABBY1a, Solyc10g084340, LOC112940863, Solyc08g006230, LOC101251349, LOC101253595

MapMan bin: RNA biosynthesis
Identifier: 15
Child terms with annotated genes: RNA biosynthesis > DNA-dependent RNA polymerase complexes (37); RNA biosynthesis > RNA polymerase I-dependent transcription (11); RNA biosynthesis > RNA polymerase II-dependent transcription (173); RNA biosynthesis > RNA polymerase III-dependent transcription (18); RNA biosynthesis > transcriptional regulation (2005); RNA biosynthesis > organelle machinery (79)
